# Coenzyme metabolism > chlorophyll metabolism > chlorophyll catabolism > chlorophyllase (CLH)

Organism: Oryza sativa Japonica Group
Source: MapMan bin assignment (MapMan store resource 541)

Genes assigned to this bin (2):
- LOC_Os02g18500
- LOC4348648 (chlorophyllase-2)

Identifier: 7.13.2.1
Parent bin: Coenzyme metabolism > chlorophyll metabolism > chlorophyll catabolism
